# beta-Alanine metabolism - Amycolatopsis rhizosphaerihabitans
KEGG pathway arhi00410
Organism: Amycolatopsis rhizosphaerihabitans (Prokaryotes > Bacteria > Actinomycetota > Amycolatopsis)
Genes are placed on KEGG's reference pathway by orthology. The organism may not use every step.
Only part of this genome's gene assignments is listed here.
Class: Metabolism > Metabolism of other amino acids

Reactions:
* beta-Alanine <=> 3-Oxopropanoate. beta-Alanine + 2-Oxoglutarate <=> 3-Oxopropanoate + L-Glutamate (R00908, EC 2.6.1.19). Catalysed by 4-aminobutyrate aminotransferase / (S)-3-amino-2-methylpropionate transaminase / 5-aminovalerate transaminase: gabT (AB5I40_20725).
* beta-Alanine => Pantothenate. ATP + (R)-Pantoate + beta-Alanine <=> AMP + Diphosphate + Pantothenate (R02473, EC 6.3.2.1). Catalysed by pantoate--beta-alanine ligase: panC (AB5I40_29950).
* L-Aspartate => beta-Alanine. L-Aspartate <=> beta-Alanine + CO2 (R00489, EC 4.1.1.11). Catalysed by aspartate 1-decarboxylase: panD (AB5I40_29955).
